Synthesis and degradation of ketone bodies in Natronococcus occultus SP4
Subsystem of KBase model GCF_000328685.1, a genome-scale metabolic model of Natronococcus occultus SP4. It holds 3 reactions and 4 genes.
The model file names no subsystems; reactions are grouped by the subsystem or pathway that their identifiers have in BiGG, VMH, KEGG or MetaCyc, so a group may be only a fragment of its pathway.

1. (R)-3-Hydroxybutanoate:NAD+ oxidoreductase, EC 1.1.1.30
   NAD + (R)-3-Hydroxybutanoate ⇌ NADH + H+ + Acetoacetate  (cytosol)
   Genes: NATOC_RS02875

2. (S)-3-hydroxy-3-methylglutaryl-CoA acetoacetate-lyase (acetyl-CoA-forming), EC 4.1.3.4
   HMG-CoA ⇌ Acetyl-CoA + Acetoacetate  (cytosol)
   Genes: NATOC_RS04555

3. acetyl-CoA:acetoacetyl-CoA C-acetyltransferase (thioester-hydrolysing, carboxymethyl-forming), EC 2.3.3.10, 4.1.3.5
   H2O + Acetyl-CoA + Acetoacetyl-CoA → CoA + H+ + HMG-CoA  (cytosol)
   Genes: NATOC_RS03655 and hmgB

Genes: NATOC_RS03655, hmgB, NATOC_RS02875, NATOC_RS04555